Organism: Setaria italica
Source: MapMan bin assignment (PLAZA 5.0)

Genes assigned to this bin (1):
- Seita.5G040100

MapMan bin: Coenzyme metabolism > chlorophyll metabolism > chlorophyll biosynthesis > Mg-protoporphyrin IX monomethylester cyclase complex > catalytic component CRD1
Identifier: 7.13.1.3.1
Parent bin: Coenzyme metabolism > chlorophyll metabolism > chlorophyll biosynthesis > Mg-protoporphyrin IX monomethylester cyclase complex
